Amino acid metabolism > biosynthesis > serine family > cysteine > serine O-acetyltransferase (SAT)
Trochodendron aralioides, MapMan bin assignment (PLAZA 5.0)

Identifier: 4.1.4.2.1
Parent bin: Amino acid metabolism > biosynthesis > serine family > cysteine

Genes assigned to this bin (5):
TAR383G0004 TAR625G0710 TAR626G1619 TAR629G0660 TAR629G3524
